Dimethylallyl diphosphate biosynthesis in Noviherbaspirillum saxi

Class: Isoprenoid biosynthesis. Proteins placed by automatic annotation (unreviewed entries).

Sub-pathway: dimethylallyl diphosphate from (2E)-4-hydroxy-3-methylbutenyl diphosphate
Step 1 of 1: 4-hydroxy-3-methylbut-2-enyl diphosphate reductase (EC 1.17.7.4). Genes: ispH (D3871_12030, A0A3A3FSL9)
  isopentenyl diphosphate + 2 oxidized [2Fe-2S]-[ferredoxin] + H2O = (2E)-4-hydroxy-3-methylbut-2-enyl diphosphate + 2 reduced [2Fe-2S]-[ferredoxin] + 2 H(+) [RHEA:24488]
  dimethylallyl diphosphate + 2 oxidized [2Fe-2S]-[ferredoxin] + H2O = (2E)-4-hydroxy-3-methylbut-2-enyl diphosphate + 2 reduced [2Fe-2S]-[ferredoxin] + 2 H(+) [RHEA:24825]
